Protein ubiquitination in Fusarium globosum

Class: Protein modification. Proteins placed by automatic annotation (unreviewed entries).

Other members. Genes: FGLOB1_12906 (A0A8H5XNW5), FGLOB1_11808 (A0A8H5XRM2), FGLOB1_12023 (A0A8H5XRX0), FGLOB1_12078 (A0A8H5XS19), FGLOB1_10475 (A0A8H5XVU7), FGLOB1_9284 (A0A8H5XZA5), FGLOB1_9211 (A0A8H5Y071), FGLOB1_8896 (A0A8H5Y2S1), FGLOB1_6943 (A0A8H5Y7L9), FGLOB1_7496 (A0A8H5Y7R5), FGLOB1_6674 (A0A8H5Y999), FGLOB1_4556 (A0A8H5YGP3), FGLOB1_5119 (A0A8H5YH13), FGLOB1_1980 (A0A8H5YS29), FGLOB1_2442 (A0A8H5YSU3), FGLOB1_2184 (A0A8H6DH19)
